One subsystem of EMBL GEMs Pseudophaeobacter leonis 306, a genome-scale metabolic model of Pseudophaeobacter leonis 306: 5 reactions and 8 genes.
The model file names no subsystems; reactions are grouped by the subsystem or pathway that their identifiers have in BiGG, VMH, KEGG or MetaCyc, so a group may be only a fragment of its pathway.

1. Alanine racemase, EC 5.1.1.1
   L-Alanine <=> D-Alanine  (cytosol)
   Genes: WP_083097555.1

2. L-alanine transaminase, EC 2.6.1.2
   2-Oxoglutarate + L-Alanine <=> L-Glutamate + Pyruvate  (cytosol)
   Genes: WP_083099999.1 or WP_083101382.1

3. Aspartate transaminase, EC 2.6.1.1
   2-Oxoglutarate + L-Aspartate <=> L-Glutamate + Oxaloacetate  (cytosol)
   Genes: WP_083098710.1 or WP_083098901.1 or WP_083099999.1 or WP_083100438.1

4. Asparagine synthase (glutamine-hydrolysing), EC 6.3.5.4
   L-Aspartate + ATP + L-Glutamine + H2O => AMP + L-Asparagine + L-Glutamate + H+ + Diphosphate  (cytosol)
   Genes: WP_083100495.1

5. L-aspartate oxidase, EC 1.4.3.2
   L-Aspartate + H2O + O2 => Hydrogen peroxide + Ammonium + Oxaloacetate  (cytosol)
   Genes: WP_083099254.1

Subsystem: Alanine and Aspartate Metabolism